Terpenoid backbone biosynthesis in Photobacterium phosphoreum
Subsystem of Photobacterium_phosphoreum_S17_bc13__testmultiplegenomes.RAST.fbamodel (TheMEMOLab/SalmonMicrobialGenomeAtlas_SMGA), a genome-scale metabolic model of Photobacterium phosphoreum. It holds 11 reactions and 10 genes.
The model file names no subsystems; reactions are grouped by the subsystem or pathway that their identifiers have in BiGG, VMH, KEGG or MetaCyc, so a group may be only a fragment of its pathway.

1. 1-Deoxy-D-xylulose-5-phosphate isomeroreductase, EC 1.1.1.267
   NADP + 2-C-methyl-D-erythritol4-phosphate <-> NADPH + H+ + 1-deoxy-D-xylulose5-phosphate  (cytosol_0)
   Genes: Photobacterium_phosphoreum_S17_bc13__testmultiplegenomes.RAST.CDS.1446

2. 1-hydroxy-2-methyl-2-(E)-butenyl 4-diphosphate reductase (dmpp), EC 1.17.1.2
   NADH + H+ + 1-Hydroxy-2-methyl-2-butenyl 4-diphosphate -> H2O + NAD + DMAPP  (cytosol_0)
   Genes: Photobacterium_phosphoreum_S17_bc13__testmultiplegenomes.RAST.CDS.2524

3. Isopentenyl-diphosphate delta3-delta2-isomerase, EC 5.3.3.2
   Isopentenyldiphosphate <-> DMAPP  (cytosol_0)
   Genes: Photobacterium_phosphoreum_S17_bc13__testmultiplegenomes.RAST.CDS.3704 or Photobacterium_phosphoreum_S17_bc13__testmultiplegenomes.RAST.CDS.3705 or Photobacterium_phosphoreum_S17_bc13__testmultiplegenomes.RAST.CDS.2415

4. Dimethylallyl-diphosphate:isopentenyl-diphosphate, EC 2.5.1.1
   Isopentenyldiphosphate + DMAPP -> PPi + H+ + Geranyldiphosphate  (cytosol_0)
   Genes: Photobacterium_phosphoreum_S17_bc13__testmultiplegenomes.RAST.CDS.2701

5. Geranyl-diphosphate:isopentenyl-diphosphate geranyltrans-transferase, EC 2.5.1.10
   Isopentenyldiphosphate + Geranyldiphosphate -> PPi + H+ + Farnesyldiphosphate  (cytosol_0)
   Genes: Photobacterium_phosphoreum_S17_bc13__testmultiplegenomes.RAST.CDS.2701

6. 2E 6E farnesyl diphosphate isopentenyl diphosphate farnesyltranstransferase adding 5 isopentenyl units, EC 2.5.1.90
   5 Isopentenyldiphosphate + Farnesyldiphosphate -> 5 PPi + 5 H+ + Farnesylfarnesylgeraniol  (cytosol_0)
   Genes: Photobacterium_phosphoreum_S17_bc13__testmultiplegenomes.RAST.CDS.2351

7. CTP: 2-C-Methyl-D-erythritol 4-phosphate cytidylyltransferase, EC 2.7.7.60
   CTP + 2-C-methyl-D-erythritol4-phosphate -> PPi + 4--cytidine5-diphospho-2-C-methyl-D-erythritol  (cytosol_0)
   Genes: Photobacterium_phosphoreum_S17_bc13__testmultiplegenomes.RAST.CDS.1534

8. ATP 4 Cytidine 5 diphospho 2 C methyl D erythritol 2 phosphotransferase, EC 2.7.1.148
   ATP + 4--cytidine5-diphospho-2-C-methyl-D-erythritol -> ADP + H+ + 2-phospho-4--cytidine5-diphospho-2-C-methyl-D-erythritol  (cytosol_0)
   Genes: Photobacterium_phosphoreum_S17_bc13__testmultiplegenomes.RAST.CDS.1369

9. 2 Phospho 4 cytidine 5 diphospho 2 C methyl D erythritol CMP lyase cyclizing, EC 4.6.1.12
   2-phospho-4--cytidine5-diphospho-2-C-methyl-D-erythritol <-> CMP + 2-C-methyl-D-erythritol2-4-cyclodiphosphate  (cytosol_0)
   Genes: Photobacterium_phosphoreum_S17_bc13__testmultiplegenomes.RAST.CDS.1533

10. isopentenyl-diphosphate:NAD(P)+ oxidoreductase, EC 1.17.1.2
   NADPH + H+ + 1-Hydroxy-2-methyl-2-butenyl 4-diphosphate -> H2O + NADP + Isopentenyldiphosphate  (cytosol_0)
   Genes: Photobacterium_phosphoreum_S17_bc13__testmultiplegenomes.RAST.CDS.2524

11. 2E 6E farnesyl diphosphate isopentenyl diphosphate cistransferase adding 8 isopentenyl units, EC 2.5.1.31
   trans,trans,cis-Geranylgeranyl diphosphate + 7 Isopentenyldiphosphate -> 7 H+ + Bactoprenyl diphosphate + 7 PPi  (cytosol_0)
   Genes: unknown gene